BnaC07g16780D targets
Brassica napus, PlantRegMap

Method: promoter motif matches that lie in conserved elements or pass the FunTFBS conservation filter

Targets with a functional binding site (FunTFBS) (278):
BnaA08g11180D, BnaC08g14430D, BNAA09G44110D, BnaC01g42760D, BnaC01g41010D, BnaA07g09930D, BnaA05g10780D, BnaA07g14250D, BnaC04g47470D, BnaA07g24420D, BNAA09G25370D, BnaA02g25290D, BnaC03g66100D, BnaA09g05260D, BnaA07g02920D, BnaC02g46940D, BnaC02g16940D, BnaC01g16140D, BnaA10g21220D, BnaC06g01380D, BnaA09g29030D, BnaA08g20150D, BnaC04g46830D, BnaC07g23810D, BnaAnng06780D,
BnaA06g19880D, BnaC03g34140D, BnaA07g14370D, BnaA05g21480D, BnaC09g19030D, BnaA09g27680D, BnaA03g24790D, BnaC04g34400D, BnaC01g32310D, BnaC06g04240D, BnaA03g28960D, BnaA02g14050D, BnaC01g41020D, BnaC09g33520D, BnaA01g31510D, BnaC06g24370D, BnaA09g24390D, BnaC01g32320D, BnaA08g06250D, BnaC06g11160D, BnaA08g18960D, BnaA03g07000D, BnaA09g38390D, BnaCnng63060D, BnaA10g22750D,
BnaA06g06500D, BnaA01g14260D, BnaA09g57140D, BnaA03g15930D, BnaC09g05550D, BnaA03g57180D, BnaC07g39180D, BnaA03g37350D, BnaA09g27710D, BnaA07g15460D, BnaC08g38810D, BnaC07g38850D, BnaA02g30620D, BnaA01g32470D, BNAA09G13080D, BnaC07g42230D, BnaC05g21590D, BnaC08g30540D, BnaCnng08510D, BnaA09g52180D, BnaA07g04080D, BnaC06g10670D, BnaC07g31230D, BnaC03g51810D, BnaC01g31870D,
BnaC01g24810D, BnaC09g06600D, BnaA07g09620D, BnaC09g52530D, BnaC02g24250D, BnaC05g35190D, BnaA09g05960D, BnaC09g43960D, BnaC06g33770D, BnaC01g40260D, BnaA06g21710D, BnaAnng16290D, BnaA02g13780D, BnaAnng11570D, BnaA05g33880D, BnaA05g21960D, BnaA05g03190D, BnaA06g11820D, BnaAnng39960D, BnaA01g30070D, BnaA01g16320D, BnaA10g07970D, BnaCnng39390D, BnaC01g19460D, BnaA01g30340D,
BnaA08g21450D, BnaC07g17510D, BnaC07g50140D, BnaAnng08260D, BnaA08g25650D, BnaA02g00900D, BnaA07g32030D, BnaC06g02810D, BnaC03g01960D, BnaA08g10820D, BnaC04g39650D, BnaC03g68700D, BnaCnng06190D, BnaA09g35640D, BnaA05g26190D, BnaC08g34480D, BnaC07g41360D, BnaA10g07980D, BnaA07g02060D, BnaA06g37540D, BnaC07g30790D, BnaC03g57700D, BnaA02g20330D, BnaC06g26910D, BnaC05g40310D,
BnaA05g27900D, BnaC05g10600D, BnaC04g12480D, BnaA05g13980D, BnaA09g09900D, BnaA04g20730D, BnaC05g03310D, BnaC06g21430D, BnaA04g25380D, BnaA07g30320D, BnaA04g22510D, BnaC01g24440D, BnaA10g21230D, BnaC07g25140D, BnaC05g21550D, BnaC03g55590D, BnaC02g18660D, BnaA03g14600D, BnaCnng00410D, BnaA10g01550D, BnaC05g20250D, BnaC03g43750D, BnaCnng63070D, BnaC05g02460D, BnaC03g43280D,
BnaCnng16070D, BnaC08g35480D, BnaCnng09270D, BNAC09G38920D, BnaA03g36220D, BnaA10g07130D, BnaC07g03510D, BnaC06g28150D, BnaC08g35240D, BnaA07g26900D, BnaA07g01480D, BnaA06g36420D, BnaA03g46560D, BNAC08G21810D, BnaA10g16610D, BnaA06g18210D, BnaC02g12190D, BnaC03g18010D, BnaC03g77110D, BnaA04g10540D, BnaC03g34800D, BnaA05g01500D, BNAC02G34380D, BnaC06g04550D, BNACNNG04910D,
BnaA08g28800D, BnaA08g11890D, BnaC08g28130D, BnaC02g37390D, BnaA09g42050D, BnaC01g16750D, BnaA01g34480D, BnaC02g46930D, BnaA03g55150D, BNAC03G19060D, BnaAnng08400D, BnaC07g45970D, BnaA07g23100D, BnaA08g18970D, BNAA10G16080D, BnaC04g52850D, BnaC03g34810D, BnaC09g09930D, BnaC03g57690D, BnaA06g31440D, BnaA08g16290D, BnaA06g02580D, BnaC09g06240D, BnaA04g24280D, BnaC03g66750D,
BnaC03g05790D, BnaC07g06610D, BnaA02g17240D, BnaC01g03350D, BnaA05g14690D, BnaCnng01610D, BnaA03g37040D, BnaA01g09480D, BnaC04g19090D, BnaA09g55910D, BnaA01g17050D, BnaA01g24690D, BnaCnng01980D, BnaA09g24400D, BnaC07g42520D, BnaA07g00680D, BnaA02g12700D, BnaC01g34410D, BnaA01g03090D, BnaA01g08370D, BnaC07g12300D, BnaA02g29330D, BnaC09g38230D, BnaA07g25130D, BnaA02g29340D,
BnaC03g37020D, BnaC09g30250D, BnaC03g67970D, BnaA06g35010D, BnaA01g02680D, BnaCnng47780D, BnaC01g09500D, BnaA09g42550D, BnaC05g13660D, BnaC03g55460D, BnaC05g08110D, BnaC07g02510D, BnaCnng32920D, BnaC09g10690D, BNAA07G01170D, BnaA06g10250D, BNAC07G00030D, BNAA02G01430D, BnaC09g27850D, BnaA06g18700D, BnaA07g23000D, BnaA04g16380D, BnaC05g17210D, BnaA05g36670D, BNAC07G01660D,
BnaA07g09450D, BnaAnng08210D, BnaA08g23530D, BnaCnng45900D, BnaA05g14960D, BnaC03g65410D, BNAA03G07450D, BnaA05g11080D, BnaA07g01990D, BnaA04g12220D, BnaA07g16220D, BnaC01g04350D, BnaC07g30050D, BnaA06g19890D, BnaCnng65550D, BnaA05g32310D, BnaA08g02100D, BnaC09g27840D, BnaA06g27890D, BnaC08g35590D, BnaA01g34980D, BnaA02g21630D, BnaCnng75020D, BnaA01g23450D, BnaCnng01440D,
BnaC07g45800D, BnaC09g52820D, BnaA10g27140D
